Organism: Kolteria novifilia. Proteins placed by automatic annotation (unreviewed entries).

Member: thymidylate synthase (FAD) (EC 2.1.1.148). Genes: thyX (Pan216_34210, A0A518B6F0)
  dUMP + (6R)-5,10-methylene-5,6,7,8-tetrahydrofolate + NADPH + H(+) = dTMP + (6S)-5,6,7,8-tetrahydrofolate + NADP(+) [RHEA:29043]

Pathway: dTTP biosynthesis (pyrimidine metabolism) in Kolteria novifilia.
